L-ascorbate biosynthesis II (L-gulose pathway)

Organism: Triticum urartu
Source: WheataCyc enzyme list, placed on PMN pathways by enzyme name (computationally predicted pathway/genome database)

Identifier: PWY4FS-11
Synonyms: vitamin C biosynthesis; L-ascorbic acid biosynthesis II
Pathway class: Ascorbate Biosynthesis
Evidence in the reference record: computational

Summary (from the reference record of this pathway):
Ascorbate (vitamin C) is an important antioxidant and an enzyme cofactor. Higher plants and higher animals (but not humans) can synthesize ascorbate. Plants provide the major dietary vitamin C source for humans. The plant ascorbate biosynthesis pathways have only been recently proposed. They differ from what was found in mammals. About the different routes of ascorbate biosynthesis in plants: The existence of alternative routes in plants and the contribution of each route to ascorbate biosynthesis in vivo have been under debate. Wheeler et al originally proposed a so called linear L-galactose pathway (see L-ascorbate biosynthesis I (L-galactose pathway)) that will require PMI (phosphomannose isomerase), PMM (phosphomannomutase) and VTC1 (GDP-D-mannose pyrophosphorylase) among the others [PMID 9620799]. The failure of detecting PMI activity in many plants in the past has prompted the search for alternative routes and the subsequent proposal of the L-gulose pathway (depicted here) [PMID 12954627], VTC2 cycle (see VTC2 cycle) [PMID 17485667], and extended VTC2 cycle (see extended VTC2 cycle) [PMID 17950389]. However, the recent detection of PMI activity in Arabidopsis, the lower ascorbate contents observed in a PMI silencing line of tobacco, and conversely the higher ascorbate contents obtained in a PMI over-expressing line, and the lower ascorbate levels in the Arabidopsis VTC1 mutants all argue in favor of the linear L-galactose pathway (reviewed in [PMID 18824398]). Another controversial is on VTC2/VTC5. Two activities of VTC2 have been reported, GDP-L-galactose phosphorylase and GDP-L-galactose: hexose-1-P guanylyltransferase. One study suggested the major activity of VTC2 being the guanylyltransferase activity [PMID 17485667], whereas another study suggested phosphorylase being the major activity of VTC2 [PMID 17462988]. The guanylyltransferase activity is critical for the VTC2 cycle and the extended VTC2 cycle. Nonetheless, both activities lead to the formation of L-galactose-1-P, an intermediate in the L-galactose pathway. Arabidopsis double mutants of VTC2/VTC5 are seedling lethal, which can be rescued by supplementation with L-galactose [PMID 17877701]. It demonstrates that the L-galactose pathway is a critical source of ascorbate, at least in Arabidopsis. The extended VTC2 cycle, includes an extra yet unidentified enzyme in comparison with the VTC2 cycle. The putative GDP-D-mannose 2"-epimerase catalyzes the reversible conversion of GDP-D-glucose to GDP-D-mannose. GDP-D-glucose, that can be formed by VTC2, strongly inhibits the GDP-D-mannose 3",5"-epimerase, another enzyme in the VTC2 cycle. Thus, the conversion of the "toxic" GDP-D-glucose by the extended VTC2 cycle puts the pathway in favor over the original VTC2 cycle (reviewed in [PMID 17950389]). In addition, the extended VTC2 cycle can make direct use of D-glucose-1-P which is derived from photosynthesis. The intermediate GDP-sugars in ascorbate biosynthesis are also substrates for cell wall polysaccharides and protein glycosylation. About this pathway: GDP-D-mannose 3",5"-epimerase converts GDP-D-mannose not only to GDP-L-galactose, an intermediate in the L-galactose pathway, but also to GDP-L-gulose. This finding prompted the proposal of the L-gulose pathway. Further more, feeding Arabidopsis cells with L-gulose or L-gulose-1,4-lactone increased ascorbate level. It again supports the existence of the L-gulose route [PMID 12954627]. The L-galactose dehydrogenase purified from pea was shown active with L-gulose, although the enzyme's substrate specificity with L-gulose (Km= 3.7 mM) was very low comparing with its preferred substrate L-galactose (Km= 0.43 mM) [PMID 12047629]. It remains to be determined whether it is has a biological role in the L-gulose pathway. L-gulose-1,4-lactone dehydrogenase activity was detected in potato tubers, in both the mitochondrial and cytosolic cell fractions [PMID 12954627].

Reactions in order:
1. GDP-α-D-mannose <=> GDP-β-L-gulose (EC 5.1.3; RXN-7771)
   enzyme: GDP-mannose 3,5-epimerase, encoded by TuG1812G0100004394.01
2. GDP-β-L-gulose + phosphate => H+ + β-L-gulose 1-phosphate + GDP (EC 2.7.7; RXN4FS-8)
   no enzyme is linked to this step in the database
3. β-L-gulose 1-phosphate + H2O => L-gulopyranose + phosphate (EC 3.1.3; RXN4FS-9)
   no enzyme is linked to this step in the database
4. L-gulopyranose + NAD+ => L-gulono-1,4-lactone + NADH + H+ (EC 1.1.1; RXN4FS-10)
   no enzyme is linked to this step in the database
5. L-gulono-1,4-lactone + 2 oxidized c-type cytochrome => L-ascorbate + 2 reduced c-type cytochrome + 3 H+ (EC 1.3.2; RXN-14395)
   no enzyme is linked to this step in the database

Genes (1): TuG1812G0100004394.01
